Organism: Brassica oleracea
Source: MapMan bin assignment (PLAZA 5.0)

Complex/Cyclosome (APC/C)-dependent ubiquitination (35):
BolC4t22455H, BolC2t11928H, BolC1t01500H, BolC9t56295H, BolC3t18168H, BolC3t15879H, BolC7t45721H, BolC5t32090H, BolC5t33170H, BolC7t41959H, BolC2t06204H, BolC1t00519H, BolC7t40564H, BolC3t15759H, BolC6t35678H, BolC1t04365H, BolC5t29255H, BolC7t46403H, BolC4t23413H, BolC1t03163H, BolC5t33768H, BolC3t21284H, BolC4t26245H, BolC4t21976H, BolC7t40857H,
BolC2t09515H, BolC8t52640H, BolC1t01676H, BolC7t44690H, BolC3t12820H, BolC4t23408H, BolC8t49941H, BolC2t06011H, BolC3t13223H, BolC4t23412H

MapMan bin: Cell cycle organisation > mitosis and meiosis > metaphase to anaphase transition
Identifier: 13.3.3
Parent bin: Cell cycle organisation > mitosis and meiosis
Child terms with annotated genes: Cell cycle organisation > mitosis and meiosis > metaphase to anaphase transition > Anaphase-Promoting Complex/Cyclosome (APC/C)-dependent ubiquitination (35)
